SRSF11
Organism: Homo sapiens

Predicted complexes listed under this subunit:
1. SRSF11, DDX46, SHCBP1, ZNF592 [Havugimana2012]